Organism: Actinidia chinensis
Source: PlantRegMap
Method: promoter scan with the factor's binding motif, no further support

Genes with the motif in their promoter (381):
Achn243611, Achn379441, Achn315561, Achn374551, Achn380731, Achn313331, Achn029771, Achn110061, Achn131181, Achn190511, Achn043671, Achn332261, Achn344971, Achn335611, Achn371931, Achn328471, Achn278261, Achn207531, Achn143431, Achn370351, Achn352201, Achn119901, Achn008551, Achn272501, Achn388441,
Achn293851, Achn001051, Achn018291, Achn021341, Achn170061, Achn142371, Achn338641, Achn118451, Achn334841, Achn156731, Achn080731, Achn348201, Achn226871, Achn085001, Achn253561, Achn173611, Achn058111, Achn172151, Achn029251, Achn363871, Achn153451, Achn381121, Achn310451, Achn140391, Achn187951,
Achn163461, Achn204721, Achn218921, Achn257061, Achn215701, Achn356021, Achn107951, Achn091691, Achn324601, Achn388881, Achn086001, Achn324611, Achn322831, Achn261371, Achn009091, Achn197971, Achn239581, Achn040271, Achn102111, Achn219291, Achn221861, Achn105491, Achn229831, Achn080261, Achn022681,
Achn113201, Achn276291, Achn294111, Achn011081, Achn038751, Achn197921, Achn145181, Achn045931, Achn143481, Achn232371, Achn244161, Achn134821, Achn024901, Achn082211, Achn041111, Achn044241, Achn123481, Achn274171, Achn333821, Achn360151, Achn013511, Achn229811, Achn377571, Achn359371, Achn115541,
Achn023511, Achn290171, Achn237501, Achn302571, Achn388111, Achn309511, Achn337791, Achn383601, Achn371451, Achn199951, Achn112331, Achn121351, Achn358571, Achn224301, Achn164061, Achn059531, Achn196331, Achn113861, Achn232741, Achn146241, Achn068981, Achn327961, Achn263751, Achn372851, Achn265801,
Achn144871, Achn175381, Achn172331, Achn133771, Achn322321, Achn314551, Achn178121, Achn192711, Achn325631, Achn233541, Achn147441, Achn368981, Achn117531, Achn071971, Achn241591, Achn136431, Achn037231, Achn091591, Achn373611, Achn256451, Achn331301, Achn235251, Achn289271, Achn072241, Achn321091,
Achn109791, Achn062311, Achn058491, Achn371861, Achn301201, Achn286511, Achn136411, Achn382671, Achn375441, Achn286371, Achn000101, Achn149541, Achn173441, Achn379941, Achn044381, Achn160031, Achn262011, Achn363061, Achn255331, Achn252801, Achn071051, Achn294341, Achn368691, Achn081771, Achn337351,
Achn059241, Achn221621, Achn184841, Achn279111, Achn063761, Achn234301, Achn066081, Achn116701, Achn073241, Achn291081, Achn155411, Achn056371, Achn219791, Achn010471, Achn323871, Achn067931, Achn354781, Achn204361, Achn006501, Achn062961, Achn100581, Achn007331, Achn038911, Achn378501, Achn263211,
Achn289701, Achn105851, Achn361081, Achn084951, Achn349721, Achn248591, Achn215641, Achn134491, Achn380671, Achn089141, Achn086961, Achn032251, Achn178161, Achn224311, Achn177961, Achn324701, Achn180491, Achn219741, Achn275701, Achn262421, Achn318791, Achn193651, Achn201501, Achn133381, Achn277991,
Achn239951, Achn320821, Achn375271, Achn229051, Achn186341, Achn373891, Achn314371, Achn182731, Achn132741, Achn192131, Achn106271, Achn087851, Achn136051, Achn071421, Achn355051, Achn322401, Achn243391, Achn033131, Achn124491, Achn239171, Achn361621, Achn331141, Achn345631, Achn199181, Achn344111,
Achn203431, Achn342381, Achn193401, Achn143171, Achn153161, Achn380911, Achn000561, Achn060251, Achn087031, Achn206921, Achn294151, Achn065861, Achn338051, Achn359291, Achn303281, Achn352701, Achn194261, Achn312211, Achn025841, Achn346601, Achn210781, Achn229491, Achn037301, Achn047291, Achn174531,
Achn074981, Achn327281, Achn118401, Achn127481, Achn149111, Achn242381, Achn305801, Achn176541, Achn282501, Achn302591, Achn028631, Achn350291, Achn311381, Achn364441, Achn316561, Achn304361, Achn220481, Achn028301, Achn097041, Achn107181, Achn264131, Achn239791, Achn390181, Achn326261, Achn271671,
Achn169411, Achn262391, Achn126621, Achn007571, Achn031141, Achn071501, Achn256881, Achn149361, Achn387761, Achn299411, Achn039351, Achn216511, Achn095041, Achn308381, Achn126601, Achn376401, Achn297671, Achn218141, Achn068341, Achn054851, Achn108741, Achn101701, Achn149771, Achn055341, Achn288621,
Achn011521, Achn256731, Achn186191, Achn300411, Achn079951, Achn206891, Achn075131, Achn367411, Achn382281, Achn268671, Achn119141, Achn067781, Achn193331, Achn367371, Achn114941, Achn355021, Achn252011, Achn156331, Achn268121, Achn311821, Achn289691, Achn314211, Achn054871, Achn071461, Achn330491,
Achn256961, Achn248621, Achn064181, Achn199281, Achn304101, Achn254721, Achn339011, Achn293471, Achn251051, Achn157181, Achn137721, Achn014491, Achn175371, Achn110111, Achn311241, Achn133101, Achn203731, Achn334911, Achn118461, Achn037871, Achn159981, Achn074811, Achn133301, Achn183951, Achn374351,
Achn024791, Achn003011, Achn087791, Achn318461, Achn272021, Achn094551

Regulon: Achn362451 targets
